EMBL GEMs Ensifer sojae CCBAU 05684: Valine, leucine, and isoleucine metabolism
Organism: Ensifer sojae CCBAU 05684
20 reactions and 20 genes.
The model file names no subsystems; reactions are grouped by the subsystem or pathway that their identifiers have in BiGG, VMH, KEGG or MetaCyc, so a group may be only a fragment of its pathway.

reaction | equation | compartment | EC | gene rule | PMID
3-hydroxyisobutyryl-CoA hydrolase | H2O + (S)-3-Hydroxyisobutyryl-CoA => CoA + H+ + 3-Hydroxy-2-methylpropanoate | cytosol | 3.1.2.4 | WP_034852854.1 | -
3-hydroxyisobutyrate dehydrogenase | NAD+ + 3-Hydroxy-2-methylpropanoate => H+ + NADH + (S)-Methylmalonate semialdehyde | cytosol | 1.1.1.35 | WP_034854566.1 | -
Acyl CoA dehydrogenase  isobutyryl CoA | O2 + 2 Isobutyryl-CoA => 2 H2O + 2 2-Methylprop-2-enoyl-CoA | cytosol | 1.3.99.2 | WP_085939061.1 | -
Dihydroxy-acid dehydratase (2,3-dihydroxy-3-methylbutanoate) | (R)-2,3-Dihydroxy-3-methylbutanoate => 3-Methyl-2-oxobutanoate + H2O | cytosol | 4.2.1.9 | WP_034851641.1 or WP_034852828.1 or WP_034854989.1 | -
2-isopropylmalate synthase | 3-Methyl-2-oxobutanoate + Acetyl-CoA + H2O => 3-Carboxy-3-hydroxy-4-methylpentanoate + CoA + H+ | cytosol | 2.3.3.13 | WP_034851536.1 or WP_034854266.1 | -
2-isopropylmalate hydratase | 2-Isopropylmaleate + H2O <=> 3-Carboxy-3-hydroxy-4-methylpentanoate | cytosol | 4.2.1.33 | WP_034852978.1 or (WP_034852940.1 and WP_034852978.1) | -
Valine transaminase | 2-Oxoglutarate + L-Valine <=> 3-Methyl-2-oxobutanoate + L-Glutamate | cytosol | 2.6.1.6 | WP_034852335.1 or WP_034853440.1 | -
Valine-pyruvate aminotransferase | 3-Methyl-2-oxobutanoate + L-Alanine => Pyruvate + L-Valine | cytosol | 2.6.1.66 | WP_034850887.1 | -
2-aceto-2-hydroxybutanoate synthase | 2-Oxobutanoate + H+ + Pyruvate => (S)-2-Aceto-2-hydroxybutanoate + CO2 | cytosol | 2.2.1.6 | WP_034851062.1 and WP_034851064.1 | -
Ketol-acid reductoisomerase (2-Acetolactate) | (S)-2-Aceto-2-hydroxybutanoate + H+ + NADPH <=> (R)-2,3-Dihydroxy-3-methylpentanoate + NADP+ | cytosol | 1.1.1.86 | WP_034850890.1 | -
Dihydroxy-acid dehydratase (2,3-dihydroxy-3-methylpentanoate) | (R)-2,3-Dihydroxy-3-methylpentanoate => (S)-3-Methyl-2-oxopentanoate + H2O | cytosol | 4.2.1.9 | WP_034851641.1 or WP_034852828.1 or WP_034854989.1 | -
Isoleucine transaminase | 2-Oxoglutarate + L-Isoleucine <=> (S)-3-Methyl-2-oxopentanoate + L-Glutamate | cytosol | 2.6.1.42 | WP_034852335.1 or WP_034853440.1 | -
Leucine transaminase | 2-Oxoglutarate + L-Leucine <=> 4-Methyl-2-oxopentanoate + L-Glutamate | cytosol | 2.6.1.67 | WP_034852335.1 or WP_034853440.1 | -
Leucine transaminase (irreversible) | 4-Methyl-2-oxopentanoate + L-Glutamate => 2-Oxoglutarate + L-Leucine | cytosol | 2.6.1.67 | WP_034852335.1 | -
Acetolactate synthase | H+ + 2 Pyruvate => (S)-2-Acetolactate + CO2 | cytosol | 2.2.1.6 | WP_034851277.1 or (WP_034851062.1 and WP_034851064.1) | -
Ketol-acid reductoisomerase (2,3-dihydroxy-3-methylbutanoate) | (R)-2,3-Dihydroxy-3-methylbutanoate + NADP+ <=> (S)-2-Acetolactate + H+ + NADPH | cytosol | 1.1.1.86 | WP_034850890.1 | -
3-isopropylmalate dehydrogenase | 3-Carboxy-2-hydroxy-4-methylpentanoate + NAD+ => 3-Carboxy-4-methyl-2-oxopentanoate + H+ + NADH | cytosol | 1.1.1.85 | WP_034852707.1 | -
2-Oxo-4-methyl-3-carboxypentanoate decarboxylation | 3-Carboxy-4-methyl-2-oxopentanoate + H+ => 4-Methyl-2-oxopentanoate + CO2 | cytosol | 1.1.1.85 | none (spontaneous) | -
3-isopropylmalate dehydratase | 3-Carboxy-2-hydroxy-4-methylpentanoate <=> 2-Isopropylmaleate + H2O | cytosol | 4.2.1.33 | WP_034852978.1 or (WP_034852940.1 and WP_034852978.1) | -
L-threonine deaminase | L-Threonine => 2-Oxobutanoate + Ammonium | cytosol | 4.3.1.19 | WP_034857385.1 or WP_034859252.1 | -

Genes: WP_034852854.1, WP_034851062.1, WP_034851064.1, WP_034851277.1, WP_085939061.1, WP_034851641.1, WP_034852828.1, WP_034854989.1, WP_034854566.1, WP_034852335.1, WP_034853440.1, WP_034852707.1, WP_034852978.1, WP_034852940.1, WP_034851536.1, WP_034854266.1, WP_034850890.1, WP_034857385.1, WP_034859252.1, WP_034850887.1